Faecalitalea cylindroides T2-87

Carbohydrate-active enzymes of this genome, by CAZy family (locus or protein name [GenBank protein]).
Taxonomy ID: 717960
Lineage: cellular organisms; Bacteria; Bacillati; Bacillota; Erysipelotrichia; Erysipelotrichales; Erysipelotrichaceae; Faecalitalea; Faecalitalea cylindroides
Glycoside Hydrolases (GH) in 9 proteins; GlycosylTransferases (GT) in 5 proteins

GH1
  EC1_13450 [CBK88763.1]
  EC1_20120 [CBK89201.1]
  EC1_17350 (short fragment) [CBK89020.1]
GH13
  EC1_16740 [CBK88977.1]
GH23
  EC1_05980 [CBK88227.1]
  EC1_09660 [CBK88512.1]
GH77
  EC1_14420 [CBK88814.1]
  EC1_21140 [CBK89268.1]
GH112
  EC1_19680 (fragment) [CBK89181.1]
GT2
  EC1_03960 [CBK88091.1]
  EC1_14130 [CBK88797.1]
GT4
  EC1_11990 [CBK88675.1]
GT51
  EC1_15510 [CBK88892.1]
GT119
  EC1_17390 [CBK89022.1]